A KEGG organism pathway
Organism: Pseudonocardia autotrophica (Prokaryotes > Bacteria > Actinomycetota > Pseudonocardia)
Genes are placed on KEGG's reference pathway by orthology. The organism may not use every step.

## Reactions
- 2-Furoate => 2-Furoyl-CoA. ATP + 2-Furoate + CoA <=> AMP + Diphosphate + 2-Furoyl-CoA (R02986, EC 6.2.1.31). Catalysed by 2-furoate---CoA ligase: Pdca_67720.
- 2-Furoyl-CoA => S-(5-Hydroxy-2-furoyl)-CoA. 2-Furoyl-CoA + Acceptor + H2O <=> S-(5-Hydroxy-2-furoyl)-CoA + Reduced acceptor (R02987, EC 1.3.99.8). Catalysed by 2-furoyl-CoA dehydrogenase large subunit: cutL_4 (Pdca_67730); 2-furoyl-CoA dehydrogenase FAD binding subunit: Pdca_02880, Pdca_13730, Pdca_67750.
- 2-Oxoglutaryl-CoA => 2-Oxoglutarate. 2-Oxoglutaryl-CoA + H2O <=> 2-Oxoglutarate + CoA (R10210). Catalysed by 2-oxoglutaroyl-CoA hydrolase: Pdca_67740.
- 2,5-Furandicarboxylate => 2-Furoate. 2,5-Furandicarboxylate <=> 2-Furoate + CO2 (R10213). Catalysed by 2,5-furandicarboxylate decarboxylase 1: Pdca_67680.

The pathway described above: Furfural degradation - Pseudonocardia autotrophica
KEGG pathway paut00365
Class: Metabolism > Xenobiotics biodegradation and metabolism
